Organism: Enterococcus hermanniensis. Proteins placed by automatic annotation (unreviewed entries).

Member: dTDP-4-dehydrorhamnose 3,5-epimerase (EC 5.1.3.13). Genes: RV04_GL000011 (A0A1L8TRT4)
  dTDP-4-dehydro-6-deoxy-alpha-D-glucose = dTDP-4-dehydro-beta-L-rhamnose [RHEA:16969]
Other members. Genes: RV04_GL000009 (A0A1L8TRH9)

Pathway: dTDP-L-rhamnose biosynthesis (carbohydrate biosynthesis) in Enterococcus hermanniensis.
